Protein homeostasis > proteolysis > metallopeptidase activities > FtsH endopeptidase activities > FtsH mitochondrial protease complexes > FtsH3/10 matrix-AAA protease heterodimers > component Fts3/10
Durio zibethinus, MapMan bin assignment (PLAZA 5.0)

Identifier: 19.4.5.8.1.2.1
Parent bin: Protein homeostasis > proteolysis > metallopeptidase activities > FtsH endopeptidase activities > FtsH mitochondrial protease complexes > FtsH3/10 matrix-AAA protease heterodimers

Genes assigned to this bin (3):
- Duzib093G1630
- Duzib168G1631
- Duzib150G0241
